Prephenate biosynthesis in Bordetella genomosp. 2

Class: Metabolic intermediate biosynthesis. Proteins placed by automatic annotation (unreviewed entries).

Sub-pathway: prephenate from chorismate
Step 1 of 1: chorismate mutase (EC 5.4.99.5); prephenate dehydratase (EC 4.2.1.51). Genes: CAL24_06865 (A0A261VZS8)
  chorismate = prephenate [RHEA:13897]
  prephenate + H(+) = 3-phenylpyruvate + CO2 + H2O [RHEA:21648]
